MapMan bin: Protein homeostasis > ubiquitin-proteasome system > 26S proteasome > 20S core particle > alpha-type components > component alpha type-2
Species: Triticum aestivum
Database: MapMan bin assignment (PLAZA 5.0)
Identifier: 19.2.5.1.1.2
Parent bin: Protein homeostasis > ubiquitin-proteasome system > 26S proteasome > 20S core particle > alpha-type components

Genes assigned to this bin (6):
- LOC123044418 (proteasome subunit alpha type-2)
- LOC123052277 (proteasome subunit alpha type-2)
- LOC123062025 (proteasome subunit alpha type-2)
- LOC123070729 (proteasome subunit alpha type-2)
- LOC123079137 (proteasome subunit alpha type-2)
- LOC123188127 (proteasome subunit alpha type-2)
